Pyridoxal phosphate biosynthesis in Fructilactobacillus sanfranciscensis LS451

Genome GCF_009496975.1 (Bacilli); 1 of 8 orthologous groups present.

- PdxB, 4-phosphoerythronate dehydrogenase (COG1052; EC 1.1.1.290): LS451_RS00490 (WP_056958650.1, 332 aa), LS451_RS00505 (WP_056958644.1, 332 aa), LS451_RS06415 (WP_235803516.1, 130 aa), LS451_RS06420 (WP_056958682.1, 332 aa), LS451_RS06845 (WP_056958834.1, 332 aa)
  4-phospho-D-erythronate + NAD(+) = (R)-3-hydroxy-2-oxo-4-phosphooxybutanoate + NADH + H(+)
Not found in this genome: dxs (COG1154), pdxA (COG1995), pdxJ (COG0854), pdxK (COG2240), pdxH (COG0259), SNZ1 (COG0214), SNZ2 (COG0311)
